One subsystem of AGORA2 Corynebacterium amycolatum SK46, a genome-scale metabolic model of Corynebacterium amycolatum SK46, version 2.01: 4 reactions and 3 genes.

1. Oxaloacetate Decarboxylase, EC 1.1.1.38, 1.1.1.40, 4.1.1.-, 4.1.1.3
   H+ + Oxaloacetate -> CO2 + Pyruvate  (cytosol)
   Genes: g.2252.peg.1671

2. ATP:(R)-Glycerate 3-Phosphotransferase Ec:2.7.1.31
   ATP + D-glycerate -> 3-Phospho-D-glycerate + ADP + H+  (cytosol)
   Genes: g.2252.peg.1570

3. Isocitrate:NADP+ Oxidoreductase (Decarboxylating) Ec:1.1.1.42
   Isocitrate + NADP+ <-> oxalatosuccinate(3-) + H+ + NADPH  (cytosol)
   Genes: g.2252.peg.1635

4. Oxalosuccinate:NADP+ Oxidoreductase (Decarboxylating) Ec:1.1.1.42
   oxalatosuccinate(3-) + H+ -> 2-Oxoglutarate + CO2  (cytosol)
   Genes: g.2252.peg.1635

Genes: g.2252.peg.1671, g.2252.peg.1635, g.2252.peg.1570

Subsystem: Unassigned